Organism: Raphanus sativus
Source: PlantRegMap
Method: promoter motif matches that lie in conserved elements or pass the FunTFBS conservation filter

Targets with a functional binding site (FunTFBS) (83):
Rsa1.0_03540.1_g00003.1 Rsa1.0_03962.1_g00003.1 Rsa1.0_00425.1_g00026.1 Rsa1.0_02935.1_g00003.1 Rsa1.0_00314.1_g00012.1 Rsa1.0_00305.1_g00016.1 Rsa1.0_00820.1_g00010.1 Rsa1.0_00632.1_g00013.1 Rsa1.0_02310.1_g00006.1 Rsa1.0_00448.1_g00005.1 Rsa1.0_00796.1_g00009.1 Rsa1.0_01411.1_g00001.1 Rsa1.0_05491.1_g00001.1 Rsa1.0_04297.1_g00002.1 Rsa1.0_01847.1_g00004.1 Rsa1.0_02649.1_g00002.1 Rsa1.0_00543.1_g00005.1 Rsa1.0_00589.1_g00026.1 Rsa1.0_00017.1_g00115.1 Rsa1.0_00758.1_g00012.1 Rsa1.0_00404.1_g00016.1 Rsa1.0_03965.1_g00001.1 Rsa1.0_00019.1_g00037.1 Rsa1.0_04679.1_g00002.1 Rsa1.0_00587.1_g00012.1
Rsa1.0_00626.1_g00011.1 Rsa1.0_00101.1_g00033.1 Rsa1.0_05545.1_g00004.1 Rsa1.0_00889.1_g00003.1 Rsa1.0_00336.1_g00022.1 Rsa1.0_00758.1_g00011.1 Rsa1.0_00041.1_g00008.1 Rsa1.0_00237.1_g00039.1 Rsa1.0_00025.1_g00006.1 Rsa1.0_00498.1_g00010.1 Rsa1.0_02942.1_g00002.1 Rsa1.0_00441.1_g00012.1 Rsa1.0_01142.1_g00008.1 Rsa1.0_01060.1_g00010.1 Rsa1.0_01344.1_g00013.1 Rsa1.0_00383.1_g00009.1 Rsa1.0_00045.1_g00049.1 Rsa1.0_00639.1_g00013.1 Rsa1.0_04394.1_g00002.1 Rsa1.0_02774.1_g00007.1 Rsa1.0_00757.1_g00006.1 Rsa1.0_00448.1_g00006.1 Rsa1.0_00588.1_g00009.1 Rsa1.0_01960.1_g00008.1 Rsa1.0_03873.1_g00001.1
Rsa1.0_00859.1_g00007.1 Rsa1.0_00464.1_g00012.1 Rsa1.0_02911.1_g00010.1 Rsa1.0_01067.1_g00001.1 Rsa1.0_02034.1_g00008.1 Rsa1.0_00323.1_g00020.1 Rsa1.0_03561.1_g00005.1 Rsa1.0_02422.1_g00009.1 Rsa1.0_00626.1_g00010.1 Rsa1.0_01692.1_g00001.1 Rsa1.0_06864.1_g00001.1 Rsa1.0_01091.1_g00003.1 Rsa1.0_00008.1_g00071.1 Rsa1.0_00911.1_g00003.1 Rsa1.0_00589.1_g00028.1 Rsa1.0_02020.1_g00020.1 Rsa1.0_00727.1_g00009.1 Rsa1.0_00046.1_g00004.1 Rsa1.0_00025.1_g00005.1 Rsa1.0_00511.1_g00001.1 Rsa1.0_03962.1_g00004.1 Rsa1.0_00387.1_g00043.1 Rsa1.0_00747.1_g00006.1 Rsa1.0_00464.1_g00011.1 Rsa1.0_00848.1_g00008.1
Rsa1.0_01435.1_g00004.1 Rsa1.0_00064.1_g00039.1 Rsa1.0_02107.1_g00003.1 Rsa1.0_00087.1_g00017.1 Rsa1.0_03302.1_g00003.1 Rsa1.0_00192.1_g00039.1 Rsa1.0_04464.1_g00005.1 Rsa1.0_02573.1_g00006.1

Targets with a motif in a conserved element (216):
Rsa1.0_00481.1_g00011.1, Rsa1.0_01930.1_g00002.1, Rsa1.0_00758.1_g00015.1, Rsa1.0_05473.1_g00003.1, Rsa1.0_00740.1_g00003.1, Rsa1.0_00411.1_g00010.1, Rsa1.0_00784.1_g00005.1, Rsa1.0_01430.1_g00001.1, Rsa1.0_00104.1_g00003.1, Rsa1.0_02003.1_g00005.1, Rsa1.0_02859.1_g00003.1, Rsa1.0_00249.1_g00006.1, Rsa1.0_01783.1_g00008.1, Rsa1.0_04500.1_g00002.1, Rsa1.0_04344.1_g00003.1, Rsa1.0_03631.1_g00002.1, Rsa1.0_00492.1_g00012.1, Rsa1.0_00497.1_g00023.1, Rsa1.0_00760.1_g00002.1, Rsa1.0_00018.1_g00025.1, Rsa1.0_00065.1_g00061.1, Rsa1.0_02478.1_g00001.1, Rsa1.0_00363.1_g00012.1, Rsa1.0_05964.1_g00003.1, Rsa1.0_04515.1_g00002.1,
Rsa1.0_00736.1_g00011.1, Rsa1.0_01029.1_g00010.1, Rsa1.0_00224.1_g00028.1, Rsa1.0_02734.1_g00001.1, Rsa1.0_00295.1_g00001.1, Rsa1.0_00821.1_g00002.1, Rsa1.0_00740.1_g00004.1, Rsa1.0_00004.1_g00019.1, Rsa1.0_00418.1_g00005.1, Rsa1.0_00959.1_g00002.1, Rsa1.0_01696.1_g00017.1, Rsa1.0_04489.1_g00004.1, Rsa1.0_04134.1_g00004.1, Rsa1.0_00990.1_g00012.1, Rsa1.0_03610.1_g00002.1, Rsa1.0_00226.1_g00018.1, Rsa1.0_03282.1_g00005.1, Rsa1.0_00364.1_g00011.1, Rsa1.0_01552.1_g00003.1, Rsa1.0_01987.1_g00002.1, Rsa1.0_01595.1_g00007.1, Rsa1.0_00424.1_g00004.1, Rsa1.0_00661.1_g00027.1, Rsa1.0_00302.1_g00022.1, Rsa1.0_00841.1_g00004.1,
Rsa1.0_00372.1_g00009.1, Rsa1.0_00216.1_g00007.1, Rsa1.0_04848.1_g00004.1, Rsa1.0_01249.1_g00013.1, Rsa1.0_00049.1_g00007.1, Rsa1.0_04383.1_g00002.1, Rsa1.0_00196.1_g00022.1, Rsa1.0_00009.1_g00055.1, Rsa1.0_00385.1_g00020.1, Rsa1.0_00223.1_g00018.1, Rsa1.0_00855.1_g00007.1, Rsa1.0_00178.1_g00001.1, Rsa1.0_00169.1_g00020.1, Rsa1.0_00241.1_g00012.1, Rsa1.0_00164.1_g00006.1, Rsa1.0_00036.1_g00022.1, Rsa1.0_01346.1_g00001.1, Rsa1.0_00306.1_g00012.1, Rsa1.0_01440.1_g00002.1, Rsa1.0_04617.1_g00002.1, Rsa1.0_01794.1_g00003.1, Rsa1.0_01827.1_g00005.1, Rsa1.0_00928.1_g00001.1, Rsa1.0_00890.1_g00009.1, Rsa1.0_02174.1_g00001.1,
Rsa1.0_03631.1_g00003.1, Rsa1.0_00288.1_g00017.1, Rsa1.0_04510.1_g00003.1, Rsa1.0_00201.1_g00014.1, Rsa1.0_02588.1_g00002.1, Rsa1.0_01983.1_g00003.1, Rsa1.0_01769.1_g00005.1, Rsa1.0_00202.1_g00015.1, Rsa1.0_01184.1_g00006.1, Rsa1.0_02588.1_g00003.1, Rsa1.0_02165.1_g00006.1, Rsa1.0_00566.1_g00017.1, Rsa1.0_01029.1_g00002.1, Rsa1.0_02888.1_g00009.1, Rsa1.0_00356.1_g00009.1, Rsa1.0_00277.1_g00004.1, Rsa1.0_06196.1_g00001.1, Rsa1.0_00244.1_g00008.1, Rsa1.0_02848.1_g00006.1, Rsa1.0_00489.1_g00003.1, Rsa1.0_01266.1_g00009.1, Rsa1.0_00285.1_g00003.1, Rsa1.0_00358.1_g00012.1, Rsa1.0_00202.1_g00014.1, Rsa1.0_04383.1_g00003.1,
Rsa1.0_00985.1_g00007.1, Rsa1.0_01696.1_g00005.1, Rsa1.0_03038.1_g00004.1, Rsa1.0_00582.1_g00010.1, Rsa1.0_03306.1_g00003.1, Rsa1.0_02798.1_g00005.1, Rsa1.0_02650.1_g00006.1, Rsa1.0_01531.1_g00009.1, Rsa1.0_00104.1_g00022.1, Rsa1.0_00356.1_g00010.1, Rsa1.0_04369.1_g00005.1, Rsa1.0_00071.1_g00056.1, Rsa1.0_00024.1_g00009.1, Rsa1.0_03944.1_g00002.1, Rsa1.0_00425.1_g00025.1, Rsa1.0_01753.1_g00003.1, Rsa1.0_00472.1_g00031.1, Rsa1.0_01281.1_g00014.1, Rsa1.0_01591.1_g00012.1, Rsa1.0_01470.1_g00006.1, Rsa1.0_01179.1_g00004.1, Rsa1.0_00487.1_g00007.1, Rsa1.0_00672.1_g00008.1, Rsa1.0_02176.1_g00004.1, Rsa1.0_06455.1_g00003.1,
Rsa1.0_03074.1_g00007.1, Rsa1.0_01727.1_g00008.1, Rsa1.0_00825.1_g00018.1, Rsa1.0_02173.1_g00002.1, Rsa1.0_00486.1_g00004.1, Rsa1.0_01600.1_g00007.1, Rsa1.0_00961.1_g00012.1, Rsa1.0_01281.1_g00015.1, Rsa1.0_00290.1_g00010.1, Rsa1.0_00324.1_g00020.1, Rsa1.0_00245.1_g00009.1, Rsa1.0_00310.1_g00005.1, Rsa1.0_00017.1_g00025.1, Rsa1.0_00370.1_g00003.1, Rsa1.0_03001.1_g00002.1, Rsa1.0_05623.1_g00003.1, Rsa1.0_00910.1_g00005.1, Rsa1.0_04601.1_g00002.1, Rsa1.0_00810.1_g00011.1, Rsa1.0_01097.1_g00010.1, Rsa1.0_02340.1_g00008.1, Rsa1.0_00554.1_g00005.1, Rsa1.0_00212.1_g00005.1, Rsa1.0_03872.1_g00003.1, Rsa1.0_00340.1_g00034.1,
Rsa1.0_00363.1_g00006.1, Rsa1.0_00221.1_g00017.1, Rsa1.0_00419.1_g00010.1, Rsa1.0_00224.1_g00021.1, Rsa1.0_02457.1_g00003.1, Rsa1.0_06197.1_g00001.1, Rsa1.0_02520.1_g00003.1, Rsa1.0_00033.1_g00042.1, Rsa1.0_01591.1_g00011.1, Rsa1.0_00310.1_g00003.1, Rsa1.0_01335.1_g00004.1, Rsa1.0_00198.1_g00030.1, Rsa1.0_00212.1_g00015.1, Rsa1.0_00959.1_g00005.1, Rsa1.0_00138.1_g00001.1, Rsa1.0_04708.1_g00001.1, Rsa1.0_04544.1_g00002.1, Rsa1.0_01803.1_g00015.1, Rsa1.0_00205.1_g00044.1, Rsa1.0_02506.1_g00006.1, Rsa1.0_01201.1_g00002.1, Rsa1.0_00164.1_g00015.1, Rsa1.0_04261.1_g00001.1, Rsa1.0_05106.1_g00002.1, Rsa1.0_00190.1_g00057.1,
Rsa1.0_00675.1_g00017.1, Rsa1.0_01474.1_g00010.1, Rsa1.0_00679.1_g00002.1, Rsa1.0_00433.1_g00005.1, Rsa1.0_05177.1_g00001.1, Rsa1.0_00821.1_g00003.1, Rsa1.0_03316.1_g00001.1, Rsa1.0_01581.1_g00006.1, Rsa1.0_00218.1_g00038.1, Rsa1.0_00069.1_g00001.1, Rsa1.0_00197.1_g00016.1, Rsa1.0_02865.1_g00003.1, Rsa1.0_04344.1_g00004.1, Rsa1.0_00504.1_g00016.1, Rsa1.0_00108.1_g00022.1, Rsa1.0_03103.1_g00001.1, Rsa1.0_00271.1_g00003.1, Rsa1.0_00007.1_g00025.1, Rsa1.0_00816.1_g00039.1, Rsa1.0_03170.1_g00002.1, Rsa1.0_02003.1_g00004.1, Rsa1.0_01197.1_g00005.1, Rsa1.0_00198.1_g00029.1, Rsa1.0_00920.1_g00023.1, Rsa1.0_00594.1_g00004.1,
Rsa1.0_00541.1_g00006.1, Rsa1.0_02253.1_g00009.1, Rsa1.0_00985.1_g00006.1, Rsa1.0_06106.1_g00002.1, Rsa1.0_03990.1_g00005.1, Rsa1.0_00119.1_g00038.1, Rsa1.0_00003.1_g00013.1, Rsa1.0_01195.1_g00012.1, Rsa1.0_02298.1_g00003.1, Rsa1.0_02949.1_g00007.1, Rsa1.0_00385.1_g00019.1, Rsa1.0_00514.1_g00007.1, Rsa1.0_00835.1_g00017.1, Rsa1.0_01440.1_g00009.1, Rsa1.0_01197.1_g00006.1, Rsa1.0_00533.1_g00017.1

Regulon: Rsa1.0_10484.1_g00001.1 targets
